Organism: Halorubrum aidingense JCM 13560. Proteins placed by automatic annotation (unreviewed entries).

Sub-pathway: cob(II)yrinate a,c-diamide from sirohydrochlorin (anaerobic route)
Step 10 of 10: cobyrinate a,c-diamide synthase (glutamine-hydrolyzing) (EC 6.3.5.11). Genes: cbiA (C461_14433, M0P5E6)
  cob(II)yrinate + 2 L-glutamine + 2 ATP + 2 H2O = cob(II)yrinate a,c diamide + 2 L-glutamate + 2 ADP + 2 phosphate + 2 H(+) [RHEA:26289]

Sub-pathway: adenosylcobalamin from cob(II)yrinate a,c-diamide
Step 7 of 7: adenosylcobinamide-GDP ribazoletransferase (EC 2.7.8.26). Genes: cobS (C461_14443, M0P636)
  alpha-ribazole 5'-phosphate + adenosylcob(III)inamide-GDP = adenosylcob(III)alamin 5'-phosphate + GMP + H(+) [RHEA:23560]
  alpha-ribazole + adenosylcob(III)inamide-GDP = adenosylcob(III)alamin + GMP + H(+) [RHEA:16049]

Not placed at a step:
Other members. Genes: cobD (C461_14438, M0P572), cobQ (C461_14468, M0P640)

Pathway: adenosylcobalamin biosynthesis (cofactor biosynthesis) in Halorubrum aidingense JCM 13560.
